DTTP biosynthesis in Sinorhizobium mexicanum

Class: Pyrimidine metabolism. Proteins placed by automatic annotation (unreviewed entries).

Member: thymidylate synthase (EC 2.1.1.45). Genes: thyA (FKV68_13990, A0A859QYL3)
  dUMP + (6R)-5,10-methylene-5,6,7,8-tetrahydrofolate = 7,8-dihydrofolate + dTMP [RHEA:12104]
